One subsystem of Gut microbiome atlas model msp_0056, a genome-scale metabolic model of unclassified Lachnoclostridium (metagenomic species pangenome msp_0056): 8 reactions.
The model file names no subsystems; reactions are grouped by the subsystem or pathway that their identifiers have in BiGG, VMH, KEGG or MetaCyc, so a group may be only a fragment of its pathway.

reaction | equation | compartment | EC | gene rule | PMID
3-Oxopropanoate:NAD+ oxidoreductase (decarboxylating, | NAD + CoA + 3-Oxopropanoate => NADH + CO2 + Acetyl-CoA | cytosol | 1.2.1.18, 1.2.1.27 | - | -
3-Oxopropanoate:NADP+ oxidoreductase (decarboxylating, | NADP + CoA + 3-Oxopropanoate => NADPH + CO2 + Acetyl-CoA | cytosol | 1.2.1.18 | - | -
beta-Aminopropion aldehyde:NAD+ oxidoreductase | H2O + NAD + 3-Aminopropanal => NADH + 2 H+ + beta-Alanine | cytosol | 1.2.1.3 | - | -
L-Lysine:beta-alanine ligase (AMP-forming) | ATP + L-Lysine + beta-Alanine => PPi + AMP + beta-Alanyl-L-lysine | cytosol | 6.3.2.11 | - | -
L-Arginine:beta-alanine ligase (AMP-forming) | ATP + L-Arginine + beta-Alanine => PPi + AMP + beta-Alanyl-L-arginine | cytosol | 6.3.2.11 | - | -
(R)-Pantoate:beta-alanine ligase (AMP-forming) | ATP + beta-Alanine + Pantoate => PPi + AMP + PAN | cytosol | 6.3.2.1 | - | -
3-Hydroxypropionyl-CoA hydro-lyase | 3-Hydroxypropanoyl-CoA <=> H2O + Acrylyl-CoA | cytosol | 4.2.1.17 | - | -
Propanoyl-CoA:(acceptor) 2,3-oxidoreductase | Acrylyl-CoA + FADH2 => FAD + Propionyl-CoA | cytosol | 1.3.99.3 | - | -

Subsystem: beta-Alanine metabolism